L-phenylalanine degradation in Nocardia terrae

Class: Amino-acid degradation. Proteins placed by automatic annotation (unreviewed entries).

Other members. Genes: fahA (GPX89_23745, A0A7K1V129)
